Organism: Arabidopsis lyrata

Inferred computationally, by protein orthology, from the curated rice pathway; names of forms and residue numbers follow that pathway's proteins.

Steps (the source gives no order):

Step 1: Conversion of HPP to HGTA
Inputs: HPP + O2
Outputs: CO2 + HGTA
Location: cytosol
Catalyst: LOC9325674, 4-hydroxyphenylpyruvate dioxygenase activity (EC 1.13.11.27)
Where:
  HPP = 3-(4-hydroxyphenyl)pyruvate
  HGTA = homogentisate
Follows, from another pathway: Tyrosine aminotransferase
Leads on, in another pathway, to: Homogentisate 1,2-dioxygenase

Step 2: Conversion of MPBQ to DMPBQ
Inputs: 2-methyl-6-phytyl-1,4-benzoquinone + AdoMet
Outputs: 2,3-dimethyl-6-phytyl-1,4-benzoquinone + AdoHcy
Location: chloroplast stroma
Catalyst: LOC9312789 [chloroplast inner membrane], methyltransferase activity (EC 2.1.1)
Where:
  2-methyl-6-phytyl-1,4-benzoquinone = (R,R)-2-methyl-6-phytylhydroquinone
  AdoMet = S-adenosyl-L-methionine zwitterion
  2,3-dimethyl-6-phytyl-1,4-benzoquinone = (R,R)-2,3-dimethyl-6-phytylhydroquinone
  AdoHcy = S-adenosyl-L-homocysteine zwitterion

Step 3: Conversion of gamma-tocopherol to alpha-tocopherol
Inputs: AdoMet + gamma-tocopherol
Outputs: AdoHcy + alpha-tocopherol
Location: chloroplast stroma
Where:
  alpha-tocopherol = (R,R,R)-alpha-tocopherol

Step 4: Conversion of delta-tocopherol to beta-tocopherol
Inputs: delta-tocopherol + AdoMet
Outputs: beta-tocopherol + AdoHcy
Location: chloroplast stroma
Catalyst: LOC9322850, tocopherol C-methyltransferase activity (EC 2.1.1.95)

Members (3): LOC9312789, LOC9322850, LOC9325674

Name of the pathway: Vitamin E biosynthesis
Plant Reactome R-ALY-1119287; GO: vitamin E biosynthetic process (GO:0010189)

Part of: Cofactor biosyntheses